One subsystem of Path2Models BMID000000140895, a genome-scale metabolic model of Caldicellulosiruptor kristjanssonii (strain ATCC 700853 / DSM 12137 / I77R1B): 21 reactions and 28 genes.
The model assigns no subsystems; reactions are grouped by the KEGG pathway of their KEGG reaction, so a group may be only a fragment of its pathway. Arrows are two-way because the pipeline did not curate directions.

1. (S)-malate hydro-lyase (fumarate-forming), EC 4.2.1.2
   H2O + fumarate(2-) <=> (S)-malate  (intracellular)
   Genes: Calkr_1811 or Calkr_2613 or MetaCyc_GI3P_2670_MONOMER
   KEGG R01082

2. (S)-malate:NAD+ oxidoreductase, EC 1.1.1.299, 1.1.1.37, 1.1.1.38
   H(+) + NADH(2-) + oxaloacetate <=> NAD(+) + (S)-malate  (intracellular)
   Genes: MetaCyc_GI3P_805_MONOMER
   KEGG R00342

3. Isocitrate:NAD+ oxidoreductase (decarboxylating), EC 1.1.1.286, 1.1.1.41
   NAD(+) + isocitrate(3-) <=> NADH(2-) + CO(2) + 2-oxoglutarate  (intracellular)
   Genes: Calkr_1785
   KEGG R00709

4. 2-oxoglutarate:ferredoxin oxidoreductase (decarboxylating), EC 1.2.7.3
   2 H(+) + CO(2) + 2 reduced ferredoxin + succinyl-CoA(5-) <=> CoA + 2 oxidized ferredoxin + 2-oxoglutarate  (intracellular)
   Genes: Calkr_1084 or Calkr_1085 or Calkr_1086 or Calkr_1087
   KEGG R01197

5. R00621, EC 1.2.4.2
   2 H(+) + 2-oxoglutarate + Thiamine diphosphate <=> CO(2) + 3-Carboxy-1-hydroxypropyl-ThPP  (intracellular)
   Genes: Calkr_1084 or Calkr_1085 or Calkr_1086 or Calkr_1087
   KEGG R00621

6. R03316, EC 1.2.4.2
   [Dihydrolipoyllysine-residue succinyltransferase] S-succinyldihydrolipoyllysine + Thiamine diphosphate <=> 3-Carboxy-1-hydroxypropyl-ThPP + Enzyme N6-(lipoyl)lysine  (intracellular)
   Genes: Calkr_1084 or Calkr_1085 or Calkr_1086 or Calkr_1087
   KEGG R03316

7. enzyme N6-(dihydrolipoyl)lysine:NAD+ oxidoreductase, EC 1.8.1.4
   H(+) + NADH(2-) + Enzyme N6-(lipoyl)lysine <=> dihydrolipoylprotein + NAD(+)  (intracellular)
   Genes: Calkr_1084 or Calkr_1085 or Calkr_1086 or Calkr_1087 or Calkr_0642 or Calkr_0643 or Calkr_0644 or Calkr_0645 or Calkr_1722 or Calkr_1723
   KEGG R07618

8. succinyl-CoA:enzyme N6-(dihydrolipoyl)lysine S-succinyltransferase, EC 2.3.1.61
   dihydrolipoylprotein + succinyl-CoA(5-) <=> CoA + [Dihydrolipoyllysine-residue succinyltransferase] S-succinyldihydrolipoyllysine  (intracellular)
   Genes: Calkr_1084 or Calkr_1085 or Calkr_1086 or Calkr_1087
   KEGG R02570

9. acetyl-CoA:enzyme N6-(dihydrolipoyl)lysine S-acetyltransferase, EC 2.3.1.12
   dihydrolipoylprotein + acetyl-CoA(4-) <=> CoA + [Dihydrolipoyllysine-residue acetyltransferase] S-acetyldihydrolipoyllysine  (intracellular)
   Genes: Calkr_0642 or Calkr_0643 or Calkr_0644 or Calkr_0645 or Calkr_1722 or Calkr_1723
   KEGG R02569

10. R03270, EC 1.2.4.1
   H(+) + [Dihydrolipoyllysine-residue acetyltransferase] S-acetyldihydrolipoyllysine + Thiamine diphosphate <=> 2-Hydroxyethyl-ThPP + Enzyme N6-(lipoyl)lysine  (intracellular)
   Genes: Calkr_0642 or Calkr_0643 or Calkr_0644 or Calkr_0645 or Calkr_1722 or Calkr_1723
   KEGG R03270

11. pyruvate:thiamin diphosphate acetaldehydetransferase (decarboxylating), EC 1.2.4.1, 2.2.1.6, 4.1.1.1
   H(+) + H(+) + pyruvate + Thiamine diphosphate <=> CO(2) + 2-Hydroxyethyl-ThPP  (intracellular)
   Genes: Calkr_1516 or Calkr_1820 or Calkr_1821 or Calkr_0642 or Calkr_0643 or Calkr_0644 or Calkr_0645 or Calkr_1722 or Calkr_1723
   KEGG R00014

12. GTP:oxaloacetate carboxy-lyase (adding GTP;phosphoenolpyruvate-forming), EC 4.1.1.32
   H(+) + oxaloacetate + GTP <=> CO(2) + GDP(2-) + phosphoenolpyruvate  (intracellular)
   Genes: Calkr_0337 or MetaCyc_GI3P_342_MONOMER
   KEGG R00431

13. ITP:oxaloacetate carboxy-lyase (adding ITP; phosphoenolpyruvate-forming), EC 4.1.1.32, 4.1.1.49
   H(+) + CO(2) + phosphoenolpyruvate + IDP <=> ITP(3-) + oxaloacetate  (intracellular)
   Genes: Calkr_0337
   KEGG R00726

14. ATP:oxaloacetate carboxy-lyase (transphosphorylating;phosphoenolpyruvate-forming), EC 4.1.1.49
   CO(2) + ADP + phosphoenolpyruvate <=> ATP + oxaloacetate  (intracellular)
   Genes: Calkr_0337
   KEGG R00341

15. Pyruvate:carbon-dioxide ligase (ADP-forming), EC 6.4.1.1
   pyruvate + ATP + bicarbonate <=> H(+) + oxaloacetate + ADP + phosphate  (intracellular)
   Genes: Calkr_1305 or Calkr_2325 or Calkr_2328
   KEGG R00344

16. acetyl-CoA:oxaloacetate C-acetyltransferase (thioester-hydrolysing), EC 2.3.3.1, 2.3.3.3, 4.1.3.7
   H2O + acetyl-CoA(4-) + oxaloacetate <=> H(+) + CoA + citrate  (intracellular)
   KEGG R00351

17. citrate hydro-lyase (cis-aconitate-forming), EC 4.2.1.3, 4.2.1.4
   H2O + cis-aconitate(3-) <=> citrate  (intracellular)
   Genes: Calkr_1786 or MetaCyc_GI3P_1831_MONOMER
   KEGG R01325

18. pyruvate:ferredoxin 2-oxidoreductase (CoA-acetylating), EC 1.2.7.-, 1.2.7.1
   H(+) + CO(2) + reduced ferredoxin + acetyl-CoA(4-) <=> CoA + oxidized ferredoxin + pyruvate  (intracellular)
   Genes: Calkr_0642 or Calkr_0643 or Calkr_0644 or Calkr_0645 or Calkr_1722 or Calkr_1723 or MetaCyc_GI3P_660_MONOMER or MetaCyc_GI3P_661_MONOMER or MetaCyc_GI3P_1765_MONOMER
   KEGG R01196

19. oxalosuccinate carboxy-lyase (2-oxoglutarate-forming), EC 1.1.1.41, 1.1.1.42, 4.1.1.-
   H(+) + oxalatosuccinate(3-) <=> CO(2) + 2-oxoglutarate  (intracellular)
   Genes: Calkr_1785
   KEGG R00268

20. isocitrate hydro-lyase (cis-aconitate-forming), EC 4.2.1.3
   H2O + cis-aconitate(3-) <=> isocitrate(3-)  (intracellular)
   Genes: Calkr_1786
   KEGG R01900

21. Isocitrate:NADP+ oxidoreductase, EC 1.1.1.42
   H(+) + oxalatosuccinate(3-) + NADPH <=> NADP(+) + isocitrate(3-)  (intracellular)
   Genes: Calkr_1785
   KEGG R01899

Subsystem: Citrate cycle (TCA cycle)